MapMan bin: Cell cycle organisation > cell cycle control > cyclin-dependent regulation > cyclin-dependent protein kinase complex > catalytic component CDKA
Species: Cenchrus purpureus
Database: MapMan bin assignment (PLAZA 5.0)
Identifier: 13.1.1.2.1
Parent bin: Cell cycle organisation > cell cycle control > cyclin-dependent regulation > cyclin-dependent protein kinase complex

Genes assigned to this bin (5):
GWHGAORA015068, GWHGAORA015099, GWHGAORA026013, GWHGAORA054164, GWHGAORA058107
